MapMan bin: RNA processing > RNA modification > mRNA methylation > adenosine N6-methylation
Species: Brachypodium distachyon
Database: MapMan bin assignment (PLAZA 5.0)
Identifier: 16.5.8.1
Parent bin: RNA processing > RNA modification > mRNA methylation
Child terms with annotated genes: RNA processing > RNA modification > mRNA methylation > adenosine N6-methylation > adenosine N6-methyltransferase complex (5); RNA processing > RNA modification > mRNA methylation > adenosine N6-methylation > E3 ubiquitin ligase (HAKAI) (1)

RNA processing > RNA modification > mRNA methylation > adenosine N6-methylation > adenosine N6-methyltransferase complex (5):
LOC100827734, LOC100840009, LOC100844269, LOC100838966, LOC100830743

RNA processing > RNA modification > mRNA methylation > adenosine N6-methylation > E3 ubiquitin ligase (HAKAI) (1):
LOC100832672
